Malonyl-CoA biosynthesis in Drosophila hydei

Class: Lipid metabolism. Proteins placed by automatic annotation (unreviewed entries).

Sub-pathway: malonyl-CoA from acetyl-CoA
Step 1 of 1: biotin carboxylase (EC 6.3.4.14); acetyl-CoA carboxylase (EC 6.4.1.2). Genes: LOC111604185 (A0A6J1MFT4)
  N(6)-biotinyl-L-lysyl-[protein] + hydrogencarbonate + ATP = N(6)-carboxybiotinyl-L-lysyl-[protein] + ADP + phosphate + H(+) [RHEA:13501]
  hydrogencarbonate + acetyl-CoA + ATP = malonyl-CoA + ADP + phosphate + H(+) [RHEA:11308]
